GID4
Organism: Homo sapiens
Evidence: text mining, prediction, high-throughput screens or automatic expansion of pathway diagrams; not curated as such by hand
Identifier: Q8IVV7
Protein name: Glucose-induced degradation protein 4 homolog

Text-mined or predicted regulation:
HIF1A (Hypoxia-inducible factor 1-alpha) regulates transcription of GID4 [PAZAR, DoRothEA confidence D; PMID 21447827]
Transcription factors without a cited paper, each regulates transcription of GID4: CTCF, E2F4, EGR1, ETS1, GATA2, HNF4A [PAZAR, DoRothEA confidence D]; SPI1 [JASPAR, PAZAR, DoRothEA confidence C]; USF1 [ENCODE-proximal]

Intercellular roles and location: intracellular